Gluconeogenesis in Leptospira koniambonensis

Class: Carbohydrate biosynthesis. Proteins placed by automatic annotation (unreviewed entries).

Member: glucose-6-phosphate isomerase (EC 5.3.1.9). Genes: pgi (EHQ52_10360, A0A4R9J7X8)
  alpha-D-glucose 6-phosphate = beta-D-fructose 6-phosphate [RHEA:11816]
Member: triose-phosphate isomerase (EC 5.3.1.1). Genes: tpiA (EHQ52_14100, A0A4V3JN21)
  D-glyceraldehyde 3-phosphate = dihydroxyacetone phosphate [RHEA:18585]
Member: phosphoenolpyruvate carboxykinase (ATP) (EC 4.1.1.49). Genes: pckA (EHQ52_08700, A0A4R9J7K0)
  oxaloacetate + ATP = phosphoenolpyruvate + ADP + CO2 [RHEA:18617]
